Organism: Canis familiaris

Inferred computationally, by protein orthology, from the curated human pathway; names of forms and residue numbers follow that pathway's proteins.

Steps:

Reaction 1: Phosphorylation of CREB1 by ribosomal protein S6 kinases (RSKs)
Equation: ATP + CREB1 → phospho-CREB1 + ADP
Location: nucleoplasm
Catalysed by: p-S221,T359,S363,S380,T573,T732-RSK, protein serine/threonine kinase activity (EC 2.7.11.-)
Where:
  phospho-CREB1: with O-phospho-L-serine at 133
  p-S221,T359,S363,S380,T573,T732-RSK = any of phospho-RPS6KA1, phospho-RPS6KA2 {O-phospho-L-serine at 218, O-phospho-L-threonine at 356, O-phospho-L-serine at 360, O-phospho-L-serine at 377, O-phospho-L-threonine at 570, O-phospho-L-threonine at 730}, phospho-RPS6KA6
  phospho-RPS6KA1: with O-phospho-L-serine at 221, O-phospho-L-serine at 363, O-phospho-L-serine at 380, O-phospho-L-serine at 732, O-phospho-L-threonine at 359, O-phospho-L-threonine at 573
  phospho-RPS6KA6: with O-phospho-L-serine at 232, O-phospho-L-threonine at 368, O-phospho-L-serine at 372, O-phospho-L-serine at 389, O-phospho-L-threonine at 581, O-phospho-L-serine at 742
PMID: 12842905, 11160957, 9770464, 11698596

Participating genes (sub-pathways included) (4): CREB1, RPS6KA1, RPS6KA2, RPS6KA6

Pathway: CREB1 phosphorylation through NMDA receptor-mediated activation of RAS signaling
Reactome R-CFA-442742; GO: chemical synaptic transmission (GO:0007268)

Parent pathway: Post NMDA receptor activation events
Sub-pathways:
- RSK activation

PMID: 12819448